Tetrahydrofolate biosynthesis in Bradyrhizobium hipponense

Class: Cofactor biosynthesis. Proteins placed by automatic annotation (unreviewed entries).

Sub-pathway: 2-amino-4-hydroxy-6-hydroxymethyl-7,8-dihydropteridine diphosphate from 7,8-dihydroneopterin triphosphate
Step 3 of 4: dihydroneopterin aldolase (EC 4.1.2.25). Genes: folB (FXV83_13245, A0A5S4YX25)
  7,8-dihydroneopterin = 6-hydroxymethyl-7,8-dihydropterin + glycolaldehyde [RHEA:10540]

Sub-pathway: 7,8-dihydrofolate from 2-amino-4-hydroxy-6-hydroxymethyl-7,8-dihydropteridine diphosphate and 4-aminobenzoate
Step 1 of 2: dihydropteroate synthase (EC 2.5.1.15). Genes: folP (FXV83_13240, A0A5S4YPM6)
  (7,8-dihydropterin-6-yl)methyl diphosphate + 4-aminobenzoate = 7,8-dihydropteroate + diphosphate [RHEA:19949]
Step 2 of 2: tetrahydrofolate synthase (EC 6.3.2.17); dihydrofolate synthase (EC 6.3.2.12). Genes: FXV83_19400 (A0A5S4YKH9)
  (6S)-5,6,7,8-tetrahydrofolyl-(gamma-L-Glu)(n) + L-glutamate + ATP = (6S)-5,6,7,8-tetrahydrofolyl-(gamma-L-Glu)(n+1) + ADP + phosphate + H(+) [RHEA:10580]
  7,8-dihydropteroate + L-glutamate + ATP = 7,8-dihydrofolate + ADP + phosphate + H(+) [RHEA:23584]
  10-formyltetrahydrofolyl-(gamma-L-Glu)(n) + L-glutamate + ATP = 10-formyltetrahydrofolyl-(gamma-L-Glu)(n+1) + ADP + phosphate + H(+) [RHEA:51904]
  (6R)-5,10-methylenetetrahydrofolyl-(gamma-L-Glu)(n) + L-glutamate + ATP = (6R)-5,10-methylenetetrahydrofolyl-(gamma-L-Glu)(n+1) + ADP + phosphate + H(+) [RHEA:51912]

Sub-pathway: 5,6,7,8-tetrahydrofolate from 7,8-dihydrofolate
Step 1 of 1: dihydrofolate reductase (EC 1.5.1.3). Genes: FXV83_17365 (A0A5S4YNW5)
  (6S)-5,6,7,8-tetrahydrofolate + NADP(+) = 7,8-dihydrofolate + NADPH + H(+) [RHEA:15009]

Not placed at a step:
Other members. Genes: folK (FXV83_13250, A0A5S4YP09)
